# Cep152
Organism: Rattus norvegicus (translated from human by orthology)
Identifier: A0A8I5ZRX6

Regulation collected from pathway and interaction resources:
- Cdk5rap2 (CDK5 regulatory subunit-associated protein 2) activates Cep152 [SIGNOR, Wang; PMID 26297806]
- A0A0G2JSI8 regulates transcription of Cep152 [HTRIdb; PMID 20610535]
- Binding partners, no direction known: Cep63 [HINT, Wang; PMID 26297806, 30858376, 33961781]; Dynll1 [HINT, Wang; PMID 26496610, 33961781]; Epb41l3 [HPRD, SPIKE; PMID 12421765, 17145710]; Plk4 [DIP, HINT, IntAct, Wang; PMID 20852615, 21059844, 24997597, 26188084, 26496610]